LPS core biosynthesis in Candidatus Reidiella endopervernicosa

Class: Bacterial outer membrane biogenesis. Proteins placed by automatic annotation (unreviewed entries).

Member: D-glycero-beta-D-manno-heptose 1-phosphate adenylyltransferase (EC 2.7.7.70); D-glycero-beta-D-manno-heptose-7-phosphate kinase (EC 2.7.1.167). Genes: hldE (HUE57_17550, A0A6N0I077)
  D-glycero-beta-D-manno-heptose 1-phosphate + ATP + H(+) = ADP-D-glycero-beta-D-manno-heptose + diphosphate [RHEA:27465]
  D-glycero-beta-D-manno-heptose 7-phosphate + ATP = D-glycero-beta-D-manno-heptose 1,7-bisphosphate + ADP + H(+) [RHEA:27473]
Member: lipid IVA 3-deoxy-D-manno-octulosonic acid transferase (EC 2.4.99.12). Genes: waaA (HUE57_17560, A0A6N0HZY3)
  lipid IVA (E. coli) + CMP-3-deoxy-beta-D-manno-octulosonate = alpha-Kdo-(2->6)-lipid IVA (E. coli) + CMP + H(+) [RHEA:28066]
